A KEGG organism pathway
Organism: Poseidonibacter parvus (Prokaryotes > Bacteria > Campylobacterota > Poseidonibacter)
Derived from the reference map by orthology, which does not show that the pathway is active here.

[Interactions and regulation (reference wiring, genes placed by orthology)]
* LPB137_12915 [glnD] activates LPB137_12680 [glnB]/LPB137_12690 [glnB].
* Succinate/(S)-Malate/L-Aspartate is linked to LPB137_10575 [dctB] group (LPB137_10575 [dctB], LPB137_11195 [dctB], LPB137_12825 [dctB], LPB137_04855 [dctB], LPB137_05585 [dctB], LPB137_09990 [dctB]) (relation type not given).
* Hydrogen is linked to LPB137_07820 [hupU] (relation type not given).
* The complex of LPB137_07465 [cheA] + LPB137_04475 [mcp] group (LPB137_04475 [mcp], LPB137_07840 [mcp], LPB137_03820 [mcp], LPB137_12930 [mcp], LPB137_09985 [mcp], LPB137_01005 [mcp], LPB137_01430 [mcp], LPB137_01675 [mcp], LPB137_11465 [mcp], LPB137_07650 [mcp]) + LPB137_03025 [cheW] activates LPB137_11380 [cheY]/LPB137_07470 [cheY], LPB137_07450 [cheB]/LPB137_01510 [cheBR] and LPB137_04120 [cheV] by phosphorylation.
* LPB137_07450 [cheB]/LPB137_01510 [cheBR] inhibits LPB137_04475 [mcp] group by demethylation.
* LPB137_07460 [cheR]/LPB137_01510 [cheBR] activates LPB137_04475 [mcp] group by methylation.
* LPB137_01355 [vanRB]/LPB137_00130 [vanRB]/LPB137_05380 [vanRB] induces expression of LPB137_13650 [vanY].

[Genes]
* LPB137_01085: phosphate-binding protein [K02040]
* LPB137_13060: serine protease [K04771; EC 3.4.21.107]
* LPB137_00415: cation transporter [K07798]
* LPB137_04960: cation transporter [K07798]
* LPB137_00420: cation transporter [K07787]
* LPB137_04955: cation transporter [K07787]
* LPB137_08555: hypothetical protein [K02406]
* LPB137_13280: hypothetical protein [K02406]
* LPB137_11305: flagellar motor protein MotA [K02556]
* LPB137_01350: tripartite tricarboxylate transporter TctA [K07793]
* LPB137_01345: tricarboxylate transporter [K07794]
* LPB137_01340: transporter [K07795]
* LPB137_00005: chromosomal replication initiator protein DnaA [K02313]
* LPB137_07665: hypothetical protein [K11633; EC 2.7.13.3]
* LPB137_01355: regulator [K18344]
* LPB137_00130: DNA-binding response regulator [K18344]
* LPB137_05380: DNA-binding response regulator [K18344]
* LPB137_13650: hypothetical protein [K07260; EC 3.4.17.14]
* LPB137_01755: hypothetical protein [K07698; EC 2.7.13.3]
* LPB137_11170: CoA ester lyase [K01644; EC 4.1.3.34]
* LPB137_11155: aldolase [K01644; EC 4.1.3.34]
* LPB137_12915: protein-PII uridylyltransferase [K00990; EC 2.7.7.59]
* LPB137_12680: transcriptional regulator [K04751]
* LPB137_12690: transcriptional regulator [K04751]
* LPB137_11700: type I glutamate--ammonia ligase [K01915; EC 6.3.1.2]
* LPB137_10575: hypothetical protein [K10125; EC 2.7.13.3]
* LPB137_11195: hypothetical protein [K10125; EC 2.7.13.3]
* LPB137_12825: hypothetical protein [K10125; EC 2.7.13.3]
* LPB137_04855: hypothetical protein [K10125; EC 2.7.13.3]
* LPB137_05585: histidine kinase [K10125; EC 2.7.13.3]
* LPB137_09990: ATP-binding protein [K10125; EC 2.7.13.3]
* LPB137_07820: hydrogenase [K23548; EC 1.12.99.6]
* LPB137_07800: Ni/Fe hydrogenase [K03620]
* LPB137_07460: chemotaxis protein [K00575; EC 2.1.1.80]
* LPB137_01510: hypothetical protein [K13924; EC 2.1.1.80, 3.1.1.61]
* LPB137_04475: methyl-accepting chemotaxis protein [K03406]
* LPB137_07840: chemotaxis protein [K03406]
* LPB137_03820: hypothetical protein [K03406]
* LPB137_12930: hypothetical protein [K03406]
* LPB137_09985: hypothetical protein [K03406]
* LPB137_01005: hypothetical protein [K03406]
* LPB137_01430: hypothetical protein [K03406]
* LPB137_01675: chemotaxis protein [K03406]
* LPB137_11465: chemotaxis protein [K03406]
* LPB137_07650: chemotaxis protein [K03406]
* LPB137_03025: chemotaxis protein CheW [K03408]
* LPB137_07465: chemotaxis protein CheA [K03407; EC 2.7.13.3]
* LPB137_11380: two-component system response regulator [K03413]
* LPB137_07470: response regulator [K03413]
* LPB137_07450: chemotaxis response regulator protein-glutamate methylesterase [K03412; EC 3.1.1.61, 3.5.1.44]
* LPB137_04120: chemotaxis protein CheV [K03415]
* LPB137_09960: C4-dicarboxylate ABC transporter [K11688]
* LPB137_09965: C4-dicarboxylate ABC transporter permease [K11689]
* LPB137_06805: C4-dicarboxylate ABC transporter substrate-binding protein [K11689]
* LPB137_09970: C4-dicarboxylate ABC transporter permease [K11690]
* LPB137_06810: C4-dicarboxylate ABC transporter permease [K11690]
* LPB137_05395: C4-dicarboxylate ABC transporter permease [K11690]
* LPB137_13970: glutaminase [K01425; EC 3.5.1.2]
* LPB137_02035: ubiquinol-cytochrome c reductase iron-sulfur subunit [K00411; EC 7.1.1.8]
* LPB137_02030: cytochrome b [K00412]
* LPB137_02025: cytochrome C [K00413]
* LPB137_05045: hypothetical protein [K08738]
* LPB137_03530: cytochrome C [K08738]
* LPB137_08475: cytochrome C [K08738]
* LPB137_01810: cytochrome-c oxidase, cbb3-type subunit I [K00404; EC 7.1.1.9]
* LPB137_01815: cytochrome-c oxidase, cbb3-type subunit II [K00405]
* LPB137_01820: cytochrome C oxidase subunit IV [K00407]
* LPB137_01825: cytochrome C oxidase subunit III [K00406]
* LPB137_04890: cytochrome ubiquinol oxidase subunit I [K00425; EC 7.1.1.7]
* LPB137_04895: cytochrome d ubiquinol oxidase subunit II [K00426; EC 7.1.1.7]
* LPB137_07915: transporter [K12340]
* LPB137_04015: hypothetical protein [K12340]
* LPB137_00900: hypothetical protein [K12340]
* LPB137_10450: hypothetical protein [K01991]
* LPB137_10455: hypothetical protein [K16692; EC 2.7.10.3]
* LPB137_09890: UDP-N-acetylglucosamine 2-epimerase (non-hydrolyzing) [K01791; EC 5.1.3.14]

The pathway described above: Two-component system - Poseidonibacter parvus
KEGG pathway alp02020
Class: Environmental Information Processing > Signal transduction
